# Peroxisome - Cellvibrio sp. PSBB006
KEGG pathway cell04146
Organism: Cellvibrio sp. PSBB006 (Prokaryotes > Bacteria > other Gammaproteobacteria > Cellvibrio)
Genes are placed on KEGG's reference pathway by orthology. The organism may not use every step.
Class: Cellular Processes > Transport and catabolism

[Genes]
* CBR65_06810: long-chain fatty acid--CoA ligase [K01897; EC 6.2.1.3]
* CBR65_09750: hypothetical protein [K01897; EC 6.2.1.3]
* CBR65_02930: hypothetical protein [K03426; EC 3.6.1.22]
* CBR65_07475: isocitrate dehydrogenase (NADP(+)) [K00031; EC 1.1.1.42]
* CBR65_09960: hydroxymethylglutaryl-CoA lyase [K01640; EC 4.1.3.4]
* CBR65_07585: catalase [K03781; EC 1.11.1.6]
* CBR65_11985: catalase [K03781; EC 1.11.1.6]
* CBR65_12610: catalase HPII [K03781; EC 1.11.1.6]
* CBR65_08080: superoxide dismutase [Fe] [K04564; EC 1.15.1.1]
